One CAZy family.
Activities in Family: No protein characterized
Mechanism: Retaining (inferred) e
3D Structure Status: ( β / α ) 8 barrel

Characterized enzymes:
β-glucosidase (CmGH1; A9D14_15590), EC 3.2.1.21 - Croceicoccus marinus E4A9; GenBank ARU17782.1; UniProt A0A1Z1FG87; PDB 5Z3K

This is Glycoside Hydrolase family GH180.